Lipoate biosynthesis in Caldicellulosiruptor saccharolyticus DSM 8903

Genome GCF_000016545.1 (Clostridia); 2 of 3 orthologous groups present.

- LipA, Lipoate synthase (COG0320; EC 2.8.1.8): CSAC_RS04400 (WP_011916433.1, 285 aa)
- LipB, Lipoate-protein ligase B (COG0321; EC 2.3.1.181): CSAC_RS04395 (WP_011916432.1, 235 aa)
Not found in this genome: LplA (COG0095)
